Butanoate metabolism in Agrobacterium vitis S4
Subsystem of EMBL GEMs Agrobacterium vitis S4, a genome-scale metabolic model of Agrobacterium vitis S4. It holds 3 reactions and 5 genes.
The model file names no subsystems; reactions are grouped by the subsystem or pathway that their identifiers have in BiGG, VMH, KEGG or MetaCyc, so a group may be only a fragment of its pathway.

- NAD+ + R R 2 3 Butanediol <-> H+ + NADH + R Acetoin in the cytosol. R R  butanediol dehydrogenase (EC 1.1.1.4), encoded by WP_015918676.1.
- NAD+ + R Acetoin -> H+ + NADH + Diacetyl in the cytosol. Acetoin dehydrogenase (EC 1.1.1.303), encoded by WP_015916986.1.
- CO2 + H2O <-> H+ + Bicarbonate in the cytosol. HCO3 equilibration reaction (EC 4.2.1.1), encoded by WP_015915801.1 or WP_015915802.1 or WP_015917581.1 (can also be spontaneous).

Genes: WP_015916986.1, WP_015918676.1, WP_015915801.1, WP_015915802.1, WP_015917581.1